1-deoxy-D-xylulose 5-phosphate biosynthesis in Hypericibacter adhaerens

Class: Metabolic intermediate biosynthesis. Proteins placed by automatic annotation (unreviewed entries).

Sub-pathway: 1-deoxy-D-xylulose 5-phosphate from D-glyceraldehyde 3-phosphate and pyruvate
Step 1 of 1: 1-deoxy-D-xylulose-5-phosphate synthase (EC 2.2.1.7). Genes: dxs (FRZ61_37830, A0A5J6N3B5)
  D-glyceraldehyde 3-phosphate + pyruvate + H(+) = 1-deoxy-D-xylulose 5-phosphate + CO2 [RHEA:12605]
